Phospholipid metabolism in Parageobacillus galactosidasius

Class: Lipid metabolism. Proteins placed by automatic annotation (unreviewed entries).

Member: acyl phosphate:glycerol-3-phosphate acyltransferase (EC 2.3.1.275). Genes: plsY (B9L23_10220, A0A226QK19)
  an acyl phosphate + sn-glycerol 3-phosphate = a 1-acyl-sn-glycero-3-phosphate + phosphate [RHEA:34075]
Member: phosphate acyltransferase (EC 2.3.1.274). Genes: plsX (B9L23_06240, A0A226QQ50)
  a fatty acyl-[ACP] + phosphate = an acyl phosphate + holo-[ACP] [RHEA:42292]
